# Multi-process regulation > circadian clock system > morning element regulation > repression factor (CHE)

Organism: Pisum sativum
Source: MapMan bin assignment (PLAZA 5.0)

Genes assigned to this bin (2):
- Psat6g099920
- Psat6g233680

Identifier: 27.1.5.3
Parent bin: Multi-process regulation > circadian clock system > morning element regulation
